A KEGG organism pathway
Organism: Mandrillus leucophaeus (drill) (Eukaryotes > Animals > Mammals > Primates)
Projected from a reference pathway through KEGG orthologs, so not all of it need apply to this organism.

Reactions
Sulfate <=> Adenylyl sulfate. ATP + Sulfate <=> Diphosphate + Adenylyl sulfate (R00529, EC 2.7.7.4). Catalysed by 3'-phosphoadenosine 5'-phosphosulfate synthase: PAPSS1 (105546570), PAPSS2 (105546956).
Adenylyl sulfate => 3'-Phosphoadenylyl sulfate. ATP + Adenylyl sulfate <=> ADP + 3'-Phosphoadenylyl sulfate (R00509, EC 2.7.1.25). Catalysed by 3'-phosphoadenosine 5'-phosphosulfate synthase: PAPSS1, PAPSS2.
3'-Phosphoadenylyl sulfate => Adenylyl sulfate. 3'-Phosphoadenylyl sulfate + H2O <=> Adenylyl sulfate + Orthophosphate (R00508, EC 3.1.3.7). Catalysed by 3'(2'), 5'-bisphosphate nucleotidase: BPNT1 (105531754); Golgi-resident PAP phosphatase: BPNT2 (105552071).
Sulfite => Sulfate. Sulfite + Oxygen + H2O <=> Sulfate + Hydrogen peroxide (R00533, EC 1.8.3.1). Catalysed by sulfite oxidase: SUOX (105531949).
Hydrogen sulfide => S-Sulfanylglutathione. Hydrogen sulfide + Glutathione + Quinone <=> S-Sulfanylglutathione + Hydroquinone (R11929, EC 1.8.5.8). Catalysed by eukaryotic sulfide quinone oxidoreductase: SQOR (105548199).
Methanethiol => Hydrogen sulfide. Methanethiol + Oxygen + H2O <=> Hydrogen sulfide + Formaldehyde + Hydrogen peroxide (R01851, EC 1.8.3.4). Catalysed by methanethiol oxidase: SELENBP1 (105534726).
Thiosulfate => Sulfite. Thiosulfate + Cyanide ion <=> Sulfite + Thiocyanate (R01931, EC 2.8.1.1). Catalysed by thiosulfate/3-mercaptopyruvate sulfurtransferase: TST (105538909), MPST (105538910).

Compounds on the reference map, across all species
Acetate; Succinate; 3'-Phosphoadenylyl sulfate; Adenosine 3',5'-bisphosphate; Sulfate; L-Serine; L-Methionine; Acetaldehyde; Sulfur; Sulfite; L-Cysteine; L-Homocysteine; Propanoate; Adenylyl sulfate; Taurine; L-Homoserine; Hydrogen sulfide; Thiosulfate; Methanethiol; Acrylic acid; Dimethyl sulfide; Propenoyl-CoA; O-Acetyl-L-serine; 3-Hydroxypropanoate; O-Succinyl-L-homoserine; 4-Methylthio-2-oxobutanoic acid; Trithionate; Tetrathionate; S-Methyl-L-methionine; 2-(Methylthio)ethanesulfonate; S,S-Dimethyl-beta-propiothetin; 3-(Methylthio)propanoate; Dimethyl sulfone; Dimethyl sulfoxide; Methanesulfonic acid; Alkanesulfonate; S-Sulfanylglutathione; Polysulfide; 3-(Methylthio)propanoyl-CoA; 3-(Methylthio)acryloyl-CoA; (2R)-2-Hydroxy-4-(methylsulfanyl)butanoate; (2R)-4-(Dimethylsulfaniumyl)-2-hydroxybutanoate; Protein-trisulfide; 3-Aminopropyl(dimethyl)sulfanium; 3-Dimethylsulfoniopropionaldehyde

This pathway is Sulfur metabolism - Mandrillus leucophaeus (drill).
KEGG pathway mleu00920
Class: Metabolism > Energy metabolism

Sulfur is an essential element for life and the metabolism of organic sulfur compounds plays an important role in the global sulfur cycle. Sulfur occurs in various oxidation states ranging from +6 in sulfate to -2 in sulfide (H2S). Sulfate reduction can occur in both an energy consuming assimilatory pathway and an energy producing dissimilatory pathway. The assimilatory pathway, which is found in a wide range of organisms, produces reduced sulfur compounds for the biosynthesis of S-containing amino acids and does not lead to direct excretion of sulfide. In the dissimilatory pathway, which is restricted to obligatory anaerobic bacterial and archaeal lineages, sulfate (or sulfur) is the terminal electron acceptor of the respiratory chain producing large quantities of inorganic sulfide. Both pathways start from the activation of sulfate by reaction with ATP to form adenylyl sulfate (APS). In the assimilatory pathway APS is converted to 3'-phosphoadenylyl sulfate (PAPS) and then reduced to sulfite, and sulfite is further reduced to sulfide by the assimilatory sulfite reductase. In the dissimilatory pathway APS is directly reduced to sulfite, and sulfite is further reduced to sulfide by the dissimilatory sulfite reductase. The capacity for oxidation of sulfur is quite widespread among bacteria and archaea, comprising phototrophs and chemolithoautotrophs. The SOX (sulfur-oxidation) system is a well-known sulfur oxidation pathway and is found in both photosynthetic and non-photosynthetic sulfur-oxidizing bacteria. Green sulfur bacteria and purple sulfur bacteria carry out anoxygenic photosynthesis with reduced sulfur compounds such as sulfide and elemental sulfur, as well as thiosulfate (in some species with the SOX system), as the electron donor for photoautotrophic growth. In some chemolithoautotrophic sulfur oxidizers (such as Thiobacillus denitrificans), it has been suggested that dissimilatory sulfur reduction enzymes operate in the reverse direction, forming a sulfur oxidation pathway from sulfite to APS and then to sulfate.

Related pathways
Glycine, serine and threonine metabolism; Cysteine and methionine metabolism; Propanoate metabolism
